Organism: Cardinalis cardinalis. Proteins placed by automatic annotation (unreviewed entries).

Sub-pathway: L-serine from 3-phospho-D-glycerate
Step 1 of 3: phosphoglycerate dehydrogenase (EC 1.1.1.95). Genes: Phgdh (CARCAR_R12286, A0A7K5M3E8)
  (2R)-3-phosphoglycerate + NAD(+) = 3-phosphooxypyruvate + NADH + H(+) [RHEA:12641]
Step 2 of 3: phosphoserine transaminase (EC 2.6.1.52). Genes: Psat1 (CARCAR_R08489, A0A7K5MAT4)
  O-phospho-L-serine + 2-oxoglutarate = 3-phosphooxypyruvate + L-glutamate [RHEA:14329]
Step 3 of 3: phosphoserine phosphatase (EC 3.1.3.3). Genes: Psph (CARCAR_R09330, A0A7K5LXI5)
  O-phospho-L-serine + H2O = L-serine + phosphate [RHEA:21208]
  O-phospho-D-serine + H2O = D-serine + phosphate [RHEA:24873]

Pathway: L-serine biosynthesis (amino-acid biosynthesis) in Cardinalis cardinalis.
